7,8-dihydroneopterin triphosphate biosynthesis in Populus trichocarpa

Class: Cofactor biosynthesis. Proteins placed by automatic annotation (unreviewed entries).

Sub-pathway: 7,8-dihydroneopterin triphosphate from GTP
Step 1 of 1: GTP cyclohydrolase I (EC 3.5.4.16). Genes: POPTR_014G195000 (B9IBE3)
  GTP + H2O = 7,8-dihydroneopterin 3'-triphosphate + formate + H(+) [RHEA:17473]

Not placed at a step:
Other members. Genes: POPTR_002G247100 (B9GQM6)
